Microlunatus sp. Gsoil 973

Carbohydrate-active enzymes of this genome, by CAZy family (locus or protein name [GenBank protein]).
Taxonomy ID: 2672569
Lineage: cellular organisms; Bacteria; Bacillati; Actinomycetota; Actinomycetes; Propionibacteriales; Propionibacteriaceae; Microlunatus; unclassified Microlunatus
Glycoside Hydrolases (GH) in 76 proteins; GlycosylTransferases (GT) in 47 proteins; Carbohydrate Esterases (CE) in 10 proteins; Carbohydrate-Binding Modules (CBM) in 7 proteins

GH1
  GJV80_03855 [QGN32073.1]
GH2
  GJV80_15965 [QGN34065.1]
  GJV80_15025 [QGN33908.1]
  GJV80_12945 [QGN33565.1]
GH3
  GJV80_09260 [QGN32970.1]
  GJV80_12965 (fragment) [QGN33569.1]
  GJV80_12235 [QGN33453.1]
  GJV80_14310 (fragment) [QGN33795.1]
  GJV80_19275 [QGN34612.1]
  GJV80_12970 (fragment) [QGN33570.1]
GH4
  GJV80_02025 (MelA) [QGN31794.1]
GH10
  GJV80_21370 (fragment) [QGN34950.1]
GH13
  GJV80_05580 [QGN32348.1]
  GJV80_11540 (TreS) [QGN33338.1]
  GJV80_21920 (TreY) [QGN35042.1]
GH15
  GJV80_11915 [QGN33400.1]
GH16
  GJV80_02170 [QGN31816.1]
  GJV80_17560 [QGN34327.1]
GH18
  GJV80_11990 [QGN35547.1]
  GJV80_18135 (fragment) [QGN34418.1]
GH20
  GJV80_20980 [QGN34882.1]
  GJV80_11570 [QGN33343.1]
GH23
  GJV80_17330 [QGN34291.1]
GH25
  GJV80_03960 [QGN32090.1]
  GJV80_03965 [QGN35347.1]
GH26
  GJV80_14930 [QGN33892.1]
  GJV80_14960 [QGN33897.1]
GH29
  GJV80_06805 [QGN35423.1]
  GJV80_12310 [QGN33465.1]
  GJV80_09430 [QGN35480.1]
GH32
  GJV80_10320 [QGN33139.1]
GH35
  GJV80_12885 [QGN35566.1]
GH36
  GJV80_02130 [QGN31810.1]
  GJV80_07950 [QGN32748.1]
  GJV80_16120 [QGN34093.1]
  GJV80_19820 [QGN34704.1]
GH38
  GJV80_20975 [QGN34881.1]
  GJV80_09055 [QGN32932.1]
GH39
  GJV80_16650 [QGN34177.1]
GH42
  GJV80_17575 [QGN34329.1]
GH43
  GJV80_16600 [QGN34168.1]
  GJV80_09210 [QGN32961.1]
GH51
  GJV80_09215 [QGN32962.1]
  GJV80_05870 [QGN35399.1]
  GJV80_13910 [QGN33726.1]
GH65
  GJV80_14145 [QGN35595.1]
GH76
  GJV80_13410 [QGN33640.1]
GH77
  GJV80_03585 (MalQ) [QGN32027.1]
GH78
  GJV80_00355 [QGN31532.1]
  GJV80_15055 [QGN33914.1]
GH93
  GJV80_18960 [QGN34557.1]
GH95
  GJV80_09065 [QGN32934.1]
GH106
  GJV80_07505 [QGN32678.1]
GH109
  GJV80_18130 [QGN34417.1]
GH116
  GJV80_17115 [QGN34257.1]
  GJV80_17105 [QGN34255.1]
GH125
  GJV80_20095 [QGN34746.1]
GH127
  GJV80_13940 [QGN33730.1]
GH130
  GJV80_09435 [QGN33000.1]
GH140
  GJV80_08820 [QGN32893.1]
GH151
  GJV80_17515 [QGN34318.1]
GH154
  GJV80_01085 [QGN31652.1]
GH171
  GJV80_06085 [QGN32440.1]
GH172
  GJV80_13020 [QGN35572.1]
  GJV80_18715 [QGN35702.1]
GH176
  GJV80_14330 [QGN33799.1]
GH183
  GJV80_14500 [QGN33826.1]
GH184
  GJV80_12225 [QGN33451.1]
GHnc
  GJV80_21330 [QGN34942.1]
  GJV80_07455 [QGN35437.1]
  GJV80_20445 [QGN34798.1]
  GJV80_18470 [QGN34469.1]
  GJV80_04840 [QGN32231.1]
GT1
  GJV80_02950 [QGN31931.1]
  GJV80_07400 [QGN32662.1]
  GJV80_05065 [QGN32268.1]
  GJV80_20580 (fragment) [QGN34821.1]
  GJV80_17640 (fragment) [QGN34340.1]
GT2
  GJV80_06225 [QGN32462.1]
  GJV80_04375 [QGN32151.1]
  GJV80_00190 [QGN31504.1]
  GJV80_00620 [QGN31577.1]
  GJV80_14825 [QGN33872.1]
  GJV80_09090 [QGN32939.1]
  GJV80_16370 [QGN35650.1]
  GJV80_14835 [QGN33874.1]
  GJV80_21640 [QGN34998.1]
  GJV80_09125 [QGN32946.1]
  GJV80_20680 [QGN34839.1]
  GJV80_17555 [QGN34326.1]
  GJV80_14945 [QGN35621.1]
  GJV80_14860 [QGN33879.1]
  GJV80_16140 [QGN34097.1]
  GJV80_00115 [QGN35233.1]
  GJV80_09110 [QGN32943.1]
GT4
  GJV80_01560 [QGN31722.1]
  GJV80_04735 (fragment) [QGN32214.1]
  GJV80_04740 (fragment) [QGN32215.1]
  GJV80_01550 (fragment) [QGN31720.1]
  GJV80_01545 (fragment) [QGN31719.1]
  GJV80_08155 [QGN32782.1]
  GJV80_08265 [QGN32804.1]
  GJV80_17440 [QGN34307.1]
  GJV80_08225 (fragment) [QGN32796.1]
  GJV80_11425 [QGN33317.1]
  GJV80_11905 (MshA) [QGN33398.1]
  GJV80_12170 (GlgA) [QGN35552.1]
GT20
  GJV80_02195 [QGN31819.1]
GT28
  GJV80_10430 [QGN33157.1]
GT35
  GJV80_05590 (GlgP) [QGN32350.1]
GT39
  GJV80_12925 [QGN35570.1]
GT51
  GJV80_11895 [QGN33396.1]
  GJV80_17075 [QGN34251.1]
GT87
  GJV80_02335 [QGN31843.1]
  GJV80_10245 [QGN33126.1]
GT119
  GJV80_02850 (FtsW) [QGN35314.1]
  GJV80_16490 [QGN34149.1]
GTnc
  GJV80_14995 [QGN33904.1]
  GJV80_14840 [QGN33875.1]
CE4
  GJV80_10425 (fragment) [QGN33156.1]
CE4+GT2
  GJV80_02585 [QGN31881.1]
CE7
  GJV80_14795 [QGN33868.1]
  GJV80_17955 [QGN34391.1]
CE9
  GJV80_09255 (fragment) [QGN32969.1]
  GJV80_05510 (fragment) [QGN35395.1]
  GJV80_09250 (fragment) [QGN32968.1]
CE14
  GJV80_12530 (McA) [QGN33499.1]
  GJV80_12255 (MshB) [QGN35555.1]
CE15
  GJV80_11820 (fragment) [QGN33381.1]
CBM48+GH13
  GJV80_05570 (GlgB) [QGN32346.1]
  GJV80_05615 (GlgX) [QGN32355.1]
  GJV80_21710 (TreZ) [QGN35771.1]
CBM50
  GJV80_21505 [QGN34975.1]
  GJV80_15350 [QGN33966.1]
CBM50+CBM50
  GJV80_19050 [QGN34573.1]
CBMnc
  GJV80_14940 [QGN33894.1]